Organism: Malurus cyaneus samueli. Proteins placed by automatic annotation (unreviewed entries).

Sub-pathway: L-glutamate 5-semialdehyde from L-glutamate
Step 2 of 2: glutamate-5-semialdehyde dehydrogenase (EC 1.2.1.41); glutamate 5-kinase (EC 2.7.2.11). Genes: ENSMCSG00000007518.1 (A0A8C5TS79)
  L-glutamate 5-semialdehyde + phosphate + NADP(+) = L-glutamyl 5-phosphate + NADPH + H(+) [RHEA:19541]
  L-glutamate + ATP = L-glutamyl 5-phosphate + ADP [RHEA:14877]

Sub-pathway: L-glutamate 5-semialdehyde from L-ornithine
Step 1 of 1: ornithine aminotransferase (EC 2.6.1.13). Genes: ENSMCSG00000011556.1 (A0A8C5U7X6)
  a 2-oxocarboxylate + L-ornithine = L-glutamate 5-semialdehyde + an L-alpha-amino acid [RHEA:13877]
  L-ornithine + 2-oxoglutarate = L-glutamate 5-semialdehyde + L-glutamate [RHEA:25160]

Sub-pathway: L-proline from L-glutamate 5-semialdehyde
Step 1 of 1: pyrroline-5-carboxylate reductase (EC 1.5.1.2). Genes: ENSMCSG00000013030.1 (A0A8C5UD99)
  L-proline + NAD(+) = (S)-1-pyrroline-5-carboxylate + NADH + 2 H(+) [RHEA:14105]
  L-proline + NADP(+) = (S)-1-pyrroline-5-carboxylate + NADPH + 2 H(+) [RHEA:14109]
Step 1 of 1: pyrroline-5-carboxylate reductase (EC 1.5.1.2). Genes: ENSMCSG00000013030.1 (A0A8C5UD77), ENSMCSG00000002039.1 (A0A8C5X131)
  L-proline + NADP(+) = (S)-1-pyrroline-5-carboxylate + NADPH + 2 H(+) [RHEA:14109]
  L-proline + NAD(+) = (S)-1-pyrroline-5-carboxylate + NADH + 2 H(+) [RHEA:14105]

Pathway: L-proline biosynthesis (amino-acid biosynthesis) in Malurus cyaneus samueli.
